One subsystem of AGORA2 Pseudomonas nitroreducens HBP1, a genome-scale metabolic model of Pseudomonas nitroreducens HBP1, version 2.01: 15 reactions and 41 genes.
Reactions are grouped by the subsystem they have in other AGORA2 strains.

1. 2-Hydroxybutyrate:NAD+ Oxidoreductase, EC 1.1.1.27
   2-Hydroxybutyrate + NAD+ <-> 2-Oxobutanoate + H+ + NADH  (cytoplasm)
   Genes: g.214879.CDS.2954

2. Acetoacetyl Coenzyme A:Acetate Coa-Transferase, EC 6.2.1.16
   Acetoacetate + ATP + CoA -> Acetoacetyl-CoA + AMP + Diphosphate  (cytoplasm)
   Genes: g.214879.CDS.4049 or g.214879.CDS.3800 or g.214879.CDS.7246 or g.214879.CDS.4175 or g.214879.CDS.3734 or g.214879.CDS.4626 or ((g.214879.CDS.2377 or g.214879.CDS.2443 or g.214879.CDS.3835 or g.214879.CDS.3139 or g.214879.CDS.3632 or g.214879.CDS.755 or g.214879.CDS.6629 or g.214879.CDS.3734 or g.214879.CDS.730 or g.214879.CDS.4448 or g.214879.CDS.3266 or g.214879.CDS.2074 or g.214879.CDS.3508 or g.214879.CDS.3800 or g.214879.CDS.2021 or g.214879.CDS.7246 or g.214879.CDS.1083 or g.214879.CDS.6222 or g.214879.CDS.6847 or g.214879.CDS.7164 or g.214879.CDS.2469 or g.214879.CDS.4175 or g.214879.CDS.3521 or g.214879.CDS.3093 or g.214879.CDS.1701) and unknown gene)

3. 3-Oxopropanoate:NADP+ oxidoreductase (decarboxylating, CoA-acetylating) irreversible
   CoA + 3-oxopropanoate + NADP+ -> Acetyl-CoA + CO2 + NADPH  (cytoplasm)
   Genes: g.214879.CDS.5713

4. Malonyl CoA pyruvate carboxytransferase
   Malonyl-CoA + Pyruvate <-> Acetyl-CoA + Oxaloacetate  (cytoplasm)
   Genes: g.214879.CDS.5463 or g.214879.CDS.5554

5. 2-Methylcitrate Synthase, EC 2.3.3.5
   H2O + Oxaloacetate + Propanoyl-CoA -> 2-methylcitrate(3-) + CoA + H+  (cytoplasm)
   Genes: g.214879.CDS.1199

6. 2-methylcitrate dehydratase, EC 4.2.1.79
   2-methylcitrate(3-) -> (Z)-but-2-ene-1,2,3-tricarboxylate + H2O  (cytoplasm)
   Genes: g.214879.CDS.1144

7. 2-methylisocitrate dehydratase, EC 4.2.1.99
   (Z)-but-2-ene-1,2,3-tricarboxylate + H2O -> (2S,3R)-3-hydroxybutane-1,2,3-tricarboxylate  (cytoplasm)

8. methylisocitrate lyase, EC 4.1.3.30
   (2S,3R)-3-hydroxybutane-1,2,3-tricarboxylate <-> Pyruvate + Succinate  (cytoplasm)
   Genes: g.214879.CDS.1090

9. S 2 Methyl 3 oxopropanoyl CoA pyruvate carboxyltransferase
   (S)-methylmalonyl-CoA(5-) + Pyruvate <-> Oxaloacetate + Propanoyl-CoA  (cytoplasm)
   Genes: g.214879.CDS.5463 or g.214879.CDS.5554

10. Phosphate acetyltransferase, EC 2.3.1.8
   phosphate + Propanoyl-CoA -> CoA + Propanoyl phosphate  (cytoplasm)
   Genes: g.214879.CDS.265

11. Propionate kinase, EC 2.7.2.1
   ADP + Propanoyl phosphate <-> ATP + Propionate  (cytoplasm)
   Genes: g.214879.CDS.700

12. Acetate Coenzyme A Ligase (ADP-Forming), EC 6.2.1.13
   ATP + CoA + Propionate -> ADP + phosphate + Propanoyl-CoA  (cytoplasm)
   Genes: g.214879.CDS.1628 and (g.214879.CDS.4077 or g.214879.CDS.5264)

13. Acetyl Coenzyme A Synthase (Propionate), EC 6.2.1.17
   ATP + CoA + Propionate -> AMP + Propanoyl-CoA + Diphosphate  (cytoplasm)
   Genes: g.214879.CDS.1628

14. 3-Oxopropanoate:NADP+ oxidoreductase (decarboxylating, CoA-acetylating)
   CoA + 3-oxopropanoate + NADP+ <-> H+ + Malonyl-CoA + NADPH  (cytoplasm)
   Genes: g.214879.CDS.6917 or g.214879.CDS.6567 or g.214879.CDS.5713

15. malonate-semialdehyde dehydrogenase (acetylating)
   2-methyl-3-oxopropanoate + CoA + NAD+ -> H+ + (R)-methylmalonyl-CoA(5-) + NADH  (cytoplasm)
   Genes: g.214879.CDS.5713

Subsystem: Propanoate metabolism